# Amine Oxidase Norepinephrine (SMP0130463, PW132082)

Organism: Bos taurus
Category: Metabolite Pathway / Physiological
Propagated by homology from SMP0121644

## Description
The monoamine oxidase is an enzyme that catalyzes the oxidative deamination of many amines like serotonin, norepinephrine, epinephrine, and dopamine. There are 2 isoforms of this protein: A and B. The first one is found in cells located in the periphery and breakdown serotonin, norepinephrine, epinephrine, dopamine, and tyramine. The second one, the B isoform, breakdowns phenylethylamine, norepinephrine, epinephrine, dopamine, and tyramine. This isoform is found in the extracellular tissues and mostly in the brain. The mechanism of action of the MAOIs is still not determined, it is thought that they act by increasing free serotonin and norepinephrine concentrations and/or by altering the concentrations of other amines in the CNS. mine oxidases are divided into two subfamilies based on the cofactor they contain. Amine oxidases catalyze oxidative deamination reactions, producing ammonia and an aldehyde. These enzymes are critical to both homeostatic and xenobiotic metabolic pathways and are involved in the biotransformation of aminergic neurotransmitters (such as catecholamines, histamine, and serotonin) as well as toxins and carcinogens in foods and the environment. The monoamine oxidases (MAOs) are well studied and have been targets for drug therapy for more than 60 years. MAOs are flavin-containing mitochondrial enzymes distributed throughout the body. In humans, two isoenzymes of MAO have been identified, encoded by two genes located on the X chromosome: MAO-A and MAO-B. Each isoenzyme can be distinguished by certain substrate specificities and anatomic distribution (Table 4.9), although MAO-A has the distinction of being the sole catecholamine metabolic enzyme in sympathetic neurons. In neural and other selective tissues, MAOs catalyze the first step in the degradation of catecholamines into their aldehyde intermediaries, which is further processed by catechol-O-methyltransferase. The ubiquity of biogenic amines and their central role in neural and cardiovascular function make MAOs highly relevant to clinical anesthesia. The interactions between MAO inhibitors and drugs commonly used in anesthesia have been well described. Although genetic polymorphisms in MAO genes exist and are of great interest in the fields of neurology and psychiatry, to date none have been identified that specifically concern the handling of anesthetic agents.

## Reactions among these elements
1. Hydrogen peroxide + Hydrogen Ion + 2 Ascorbic acid => Dehydroascorbic acid + Ascorbic acid + 2 Water
2. L-Tyrosine => L-Dopa; enzyme: Tyrosine 3-monooxygenase
3. L-Dopa => Dopamine + Carbon dioxide; enzyme: Aromatic-L-amino-acid decarboxylase
4. Dopamine + Ascorbic acid + Oxygen => Norepinephrine + Dehydroascorbic acid + Water; enzyme: Dopamine beta-hydroxylase (DBH)
5. Norepinephrine + Water + Oxygen => 3,4-Dihydroxymandelaldehyde + Ammonia + Hydrogen peroxide; enzyme: Amine oxidase [flavin-containing] A (MAOA)
6. 3,4-Dihydroxymandelaldehyde + NAD + Water => 3,4-Dihydroxymandelic acid + NADH + Hydrogen Ion; enzyme: Aldehyde dehydrogenase, dimeric NADP-preferring (ALDH3B1)
7. S-Adenosylmethionine + 3,4-Dihydroxymandelic acid <=> S-Adenosylhomocysteine + Vanillylmandelic acid; enzyme: Catechol O-methyltransferase

## Proteins
Beta-1 adrenergic receptor (ADRB1, Q9TUB4); Aromatic-L-amino-acid decarboxylase (DDC, Q0V8S3); Dopamine beta-hydroxylase (DBH, Q9TVD1); Amine oxidase [flavin-containing] A (MAOA, Q0IIE7); Tyrosine 3-monooxygenase (TH, P17289); Aldehyde dehydrogenase family 3 member B1 (ALDH3B1, A6QLG7); Catechol O-methyltransferase (COMT, A7MBI7)

## Compounds and other labels in the diagram
3,4-Dihydroxymandelaldehyde; 3,4-Dihydroxymandelic acid; Ammonia; Ascorbic acid; Carbon dioxide; Copper; Dehydroascorbic acid; Dihydrobiopterin; Dopamine; FAD; Hydrogen Ion; Hydrogen peroxide; L-Dopa; L-Tyrosine; Magnesium; NAD; NADH; Norepinephrine; Oxygen; Pyridoxal 5'-phosphate; Pyrroloquinoline quinone; S-Adenosylhomocysteine; S-Adenosylmethionine; Serotonin; Tetrahydrobiopterin; Vanillylmandelic acid; Water

## References
PMID 7124512, PMID 37687158, PMID 2166204, PMID 16305752, PMID 2620060, PMID 1688549, PMID 2719656, PMID 2895648, PMID 2898537, PMID 2899135